One subsystem of EMBL GEMs Proteiniphilum saccharofermentans, a genome-scale metabolic model of Proteiniphilum saccharofermentans: 12 reactions and 16 genes.
The model file names no subsystems; reactions are grouped by the subsystem or pathway that their identifiers have in BiGG, VMH, KEGG or MetaCyc, so a group may be only a fragment of its pathway.

1. Oxoglutarate dehydrogenase (dihydrolipoamide S-succinyltransferase), EC 2.3.1.61
   CoA + S Succinyldihydrolipoamide → Succinyl-CoA + Dihydrolipoamide  (cytosol)
   Genes: WP_076930891.1 or WP_076931552.1

2. Succinyl-CoA synthetase (ADP-forming), EC 6.2.1.5
   ATP + CoA + Succinate ⇌ ADP + Phosphate + Succinyl-CoA  (cytosol)
   Genes: WP_076928851.1 and WP_076928854.1

3. Fumarate reductase, EC 1.3.99.1
   2-Demethylmenaquinol 8 + Fumarate → 2-Demethylmenaquinone 8 + Succinate  (cytosol)

4. Fumarase, EC 4.2.1.2
   Fumarate + H2O ⇌ L-Malate  (cytosol)
   Genes: WP_076931688.1 or WP_076931689.1

5. Malate dehydrogenase, EC 1.1.1.37
   L-Malate + NAD+ ⇌ H+ + NADH + Oxaloacetate  (cytosol)
   Genes: WP_019540701.1 or WP_076931152.1

6. Citrate synthase, EC 2.3.3.3
   Acetyl-CoA + H2O + Oxaloacetate → Citrate + CoA + H+  (cytosol)
   Genes: WP_076929194.1

7. Aconitase, EC 4.2.1.3
   Citrate ⇌ Isocitrate  (cytosol)
   Genes: WP_076931087.1 or WP_076932039.1

8. Aconitase (half-reaction B, Isocitrate hydro-lyase), EC 4.2.1.3
   Cis-Aconitate + H2O ⇌ Isocitrate  (cytosol)
   Genes: WP_076931087.1

9. Isocitrate dehydrogenase (NADP), EC 1.1.1.42
   Isocitrate + NADP+ ⇌ 2-Oxoglutarate + CO2 + NADPH  (cytosol)
   Genes: WP_076929192.1 or WP_076932040.1

10. 2-Oxogluterate dehydrogenase, EC 2.3.1.61
   2-Oxoglutarate + CoA + NAD+ → CO2 + NADH + Succinyl-CoA  (cytosol)
   Genes: WP_076931098.1 and WP_076931552.1 and WP_076931553.1

11. 2 oxoglutarate decarboxylase, EC 4.1.1.71
   2-Oxoglutarate + H+ → CO2 + Succinic semialdehyde  (cytosol)
   Genes: WP_076931174.1 or WP_076931553.1

12. Aconitase (half-reaction A, Citrate hydro-lyase), EC 4.2.1.3
   Citrate ⇌ Cis-Aconitate + H2O  (cytosol)
   Genes: WP_076931087.1

Subsystem: Citric Acid Cycle